One subsystem of 2763660.3 (emmamglass/ProbioticsAndWomensHealth), a genome-scale metabolic model of Feifania hominis: 12 reactions and 23 genes.
The model file names no subsystems; reactions are grouped by the subsystem or pathway that their identifiers have in BiGG, VMH, KEGG or MetaCyc, so a group may be only a fragment of its pathway.
The model names genes by KEGG entries, such as ead:OV14_1489. These are probably homologs, not this organism's own genes.

1. N-Benzoylglycine amidohydrolase, EC 3.5.1.32
   Hippurate + H2O <-> Benzoate + Glycine  (cytosol)
   Genes: ead:OV14_1489 or aak:AA2016_6286 or bph:Bphy_1825 or rpj:N234_09485

2. 2-phenylacetamide amidohydrolase, EC 3.5.1.4
   2-Phenylacetamide + H2O + H+ <-> NH3 + PACT  (cytosol)
   Genes: pjd:Pjdr2_0528 or paeq:R50912_07745 or lagg:B0E33_10030

3. Phenylacetate-Coa Ligase, EC 6.2.1.30
   PACT + ATP + CoA -> Phenylacetyl-CoA + PPi + AMP + 2 H+  (cytosol)
   Genes: esr:ES1_01680 or jas:FJQ89_04970 or cmiu:B1H56_02365 or dba:Dbac_1405 or dwd:DSCW_47150 or dalk:DSCA_28400 or dov:DSCO28_35770

4. Acetaldehyde Dehydrogenase (Acetylating), EC 1.2.1.10
   NAD + CoA + Acetaldehyde <-> NADH + Acetyl-CoA + H+  (cytosol)
   Genes: ccel:CCDG5_1611

5. 3-oxo-5,6-dehydrosuberyl-CoA thiolase, EC 2.3.1.16
   (5Z)-7-carboxy-3-oxohept-5-enoyl-CoA + CoA <-> Acetyl-CoA + 5-Carboxy-2-pentenoyl-CoA  (cytosol)
   Genes: nfa:NFA_41970

6. 2,3-Dehydroadipyl-Coa Hydratase, EC 4.2.1.17
   (3S)-3-Hydroxyadipyl-CoA <-> 5-Carboxy-2-pentenoyl-CoA + H2O  (cytosol)
   Genes: dex:HWD60_13890

7. 2-hydroxy-6-ketononotrienedioate hydrolase, EC 3.7.1.-, 3.7.1.14
   2-Hydroxy-6-ketononatrienedioate + H2O -> Oxopent-4-enoate + H+ + Fumarate  (cytosol)
   Genes: crx:CRECT_1183

8. 2-Hydroxy-6-Oxonona-2,4-Diene-1,9-Dioate Succinylhydrolase, EC 3.7.1.-, 3.7.1.14
   2-Hydroxy-6-oxonona-2,4-diene-1,9-dioate + H2O -> Succinate + H+ + Oxopent-4-enoate  (cytosol)
   Genes: crx:CRECT_1183

9. 2-(1,2-Epoxy-1,2-Dihydrophenyl)Acetyl-Coa Isomerase, EC 5.3.3.18
   2-Oxepin-2(3H)-ylideneacetyl-CoA -> 2-(1,2-Epoxy-1,2-dihydrophenyl)acetyl-CoA  (cytosol)
   Genes: nfa:NFA_41970

10. Phenylalanine Transaminase, EC 2.6.1.1, 2.6.1.5, 2.6.1.57
   Phenylpyruvate + L-Glutamate <-> L-Phenylalanine + 2-Oxoglutarate  (cytosol)
   Genes: tro:trd_1303 or capr:EQM14_08115 or mdv:C5Q96_00430

11. D-Phenylalanine:2-oxoglutarate aminotransferase, EC 2.6.1.21
   D-Phenylalanine + 2-Oxoglutarate <-> Phenylpyruvate + D-Glutamate  (cytosol)
   Genes: cpas:Clopa_4869

12. Phenylpyruvate keto-enol-isomerase, EC 5.3.2.1
   Phenylpyruvate <-> enol-Phenylpyruvate  (cytosol)
   Genes: sync:CB0101_02095

Subsystem: Phenylalanine metabolism